MapMan bin: Phytohormone action > jasmonic acid > biosynthesis > acyl-CoA thioesterase (ACH)
Species: Secale cereale
Database: MapMan bin assignment (PLAZA 5.0)
Identifier: 11.7.1.9
Parent bin: Phytohormone action > jasmonic acid > biosynthesis

Genes assigned to this bin (1):
- GWHGASIY010332
